Galactose metabolism in Sphingobium cloacae

Class: Carbohydrate metabolism. Proteins placed by automatic annotation (unreviewed entries).

Member: UDP-glucose 4-epimerase (EC 5.1.3.2). Genes: SCLO_1012610 (A0A1E1F1G8)
  UDP-alpha-D-glucose = UDP-alpha-D-galactose [RHEA:22168]
